Organism: Rattus norvegicus (translated from human by orthology)

Regulation collected from pathway and interaction resources:
Nod2 activates [this gene product] [Macrophage; PMID 15479689]
A6IXY6 induces transcription of [this gene product] [TRRUST, DoRothEA confidence D; PMID 19221600]
Ctnnb1 induces transcription of [this gene product] [TFactS; PMID 12782598]
Binding partners, no direction known: [this gene product] [HINT, InnateDB; PMID 17088326, 19589339, 22573326, 25782105, 29858013, 30658057]

Target: Ratnp-3b
Identifier: Q9Z1F1
Protein name: Neutrophil antibiotic peptide NP-3B